alpha-Linolenic acid metabolism in Allofranklinella schreckenbergeri
Subsystem of 1076744.3 (emmamglass/ProbioticsAndWomensHealth), a genome-scale metabolic model of Allofranklinella schreckenbergeri. It holds 3 reactions and 1 gene.
The model file names no subsystems; reactions are grouped by the subsystem or pathway that their identifiers have in BiGG, VMH, KEGG or MetaCyc, so a group may be only a fragment of its pathway.
Gene identifiers with a prefix, such as pkt:AT984_16115, appear to be sequence matches in KEGG and can belong to other species.

1. rxn07689 (rxn07689_c), EC 2.3.1.16
   (+)-7-Isojasmonic acid CoA + Acetyl-CoA <-> 3-Oxo-OPC4-CoA + CoA  (cytosol)
   Genes: pkt:AT984_16115

2. rxn07681 (rxn07681_c), EC 2.3.1.16
   OPC6-CoA + Acetyl-CoA <-> 3-Oxo-OPC8-CoA + CoA  (cytosol)
   Genes: pkt:AT984_16115

3. rxn07685 (rxn07685_c), EC 2.3.1.16
   OPC4-CoA + Acetyl-CoA <-> 3-Oxo-OPC6-CoA + CoA  (cytosol)
   Genes: pkt:AT984_16115